Organism: Homo sapiens

Predicted complexes listed under this subunit:
1. [this subunit], BMP8A [hu.MAP3]

Subunit: BRINP1